Protein biosynthesis (part 2 of 2)
Gossypium hirsutum, MapMan bin assignment (PLAZA 5.0)

Identifier: 17
Child terms with annotated genes: Protein biosynthesis > ribosome biogenesis (1103); Protein biosynthesis > aminoacyl-tRNA synthetase activities (132); Protein biosynthesis > mRNA quality control (97); Protein biosynthesis > translation initiation (218); Protein biosynthesis > translation elongation (86); Protein biosynthesis > translation termination (2); Protein biosynthesis > organelle machinery (403)

Protein biosynthesis > ribosome biogenesis, continued:
Gohir.D03G124501, Gohir.A12G264850, Gohir.A05G401501, Gohir.D07G191000, Gohir.D08G085800, Gohir.A09G152000, Gohir.D01G206700, Gohir.A06G165100, Gohir.D10G114400, Gohir.A12G131050, Gohir.D13G111800, Gohir.A09G218250, Gohir.D13G121900, Gohir.A07G222900, Gohir.D11G343900, Gohir.D06G023000, Gohir.D11G088800, Gohir.D05G153700, Gohir.A12G087065, Gohir.A08G013400, Gohir.D10G150500, Gohir.D03G112600, Gohir.D04G147600, Gohir.D10G127200, Gohir.A06G063500,
Gohir.A08G209900, Gohir.A05G017100, Gohir.D09G110400, Gohir.A13G083600, Gohir.A13G088350, Gohir.D13G240700, Gohir.D08G225000, Gohir.D05G144100, Gohir.D02G005000, Gohir.A07G128300, Gohir.A09G095600, Gohir.A02G053700, Gohir.D13G057300, Gohir.D10G127000, Gohir.D06G049900, Gohir.D05G018000, Gohir.D10G058500, Gohir.D06G056266, Gohir.A08G047650, Gohir.D13G227700, Gohir.A09G113800, Gohir.A05G131100, Gohir.D03G176100, Gohir.D05G284300, Gohir.A01G207700,
Gohir.D06G207000, Gohir.D03G129400, Gohir.A08G226200

Protein biosynthesis > aminoacyl-tRNA synthetase activities (132):
- Gohir.A01G011600
- Gohir.A01G046600
- Gohir.A01G141700
- Gohir.A01G179400
- Gohir.A01G180900
- Gohir.A01G231000
- Gohir.A02G091000
- Gohir.A03G164100
- Gohir.A03G208200
- Gohir.A03G212700
- Gohir.A04G101600
- Gohir.A04G130900
- Gohir.A05G026400
- Gohir.A05G115200
- Gohir.A05G210740
- Gohir.A05G210760
- Gohir.A05G210780
- Gohir.A05G223700
- Gohir.A05G321600
- Gohir.A05G395500
- Gohir.A06G046750
- Gohir.A06G070200
- Gohir.A06G091700
- Gohir.A06G109500
- Gohir.A06G150500
- Gohir.A06G169500
- Gohir.A06G209000
- Gohir.A07G001200
- Gohir.A07G022176
- Gohir.A07G090600
- Gohir.A07G167800
- Gohir.A07G197066
- Gohir.A08G014800
- Gohir.A08G018000
- Gohir.A08G029300
- Gohir.A08G225700
- Gohir.A08G243400
- Gohir.A08G244350
- Gohir.A08G253800
- Gohir.A09G080700
- Gohir.A09G104500
- Gohir.A09G165900
- Gohir.A09G196200
- Gohir.A09G206100
- Gohir.A09G231100
- Gohir.A10G126900
- Gohir.A10G140300
- Gohir.A10G142700
- Gohir.A10G180150
- Gohir.A10G193600
- Gohir.A10G216000
- Gohir.A10G243050
- Gohir.A11G141700
- Gohir.A11G230302
- Gohir.A11G237100
- Gohir.A12G053900
- Gohir.A12G120000
- Gohir.A12G134600
- Gohir.A12G227200
- Gohir.A12G227800
- Gohir.A12G255700
- Gohir.A12G270300
- Gohir.A12G276975
- Gohir.D01G012800
- Gohir.D01G037300
- Gohir.D01G130500
- Gohir.D01G140701
- Gohir.D01G170200
- Gohir.D01G172000
- Gohir.D01G221100
- Gohir.D01G222000
- Gohir.D02G109500
- Gohir.D02G187500
- Gohir.D02G229700
- Gohir.D02G234200
- Gohir.D03G044950
- Gohir.D03G178350
- Gohir.D04G019500
- Gohir.D04G058750
- Gohir.D04G140800
- Gohir.D04G167200
- Gohir.D05G027900
- Gohir.D05G028100
- Gohir.D05G115700
- Gohir.D05G226500
- Gohir.D05G323366
- Gohir.D05G323525
- Gohir.D05G323900
- Gohir.D06G068800
- Gohir.D06G090920
- Gohir.D06G091000
- Gohir.D06G151800
- Gohir.D06G156700
- Gohir.D06G177200
- Gohir.D06G212000
- Gohir.D07G000800
- Gohir.D07G001600
- Gohir.D07G023800
- Gohir.D07G095300
- Gohir.D07G173400
- Gohir.D08G024601
- Gohir.D08G025400
- Gohir.D08G028600
- Gohir.D08G040000
- Gohir.D08G246100
- Gohir.D08G264300
- Gohir.D09G080700
- Gohir.D09G101200
- Gohir.D09G127750
- Gohir.D09G161500
- Gohir.D09G190800
- Gohir.D09G199700
- Gohir.D09G232200
- Gohir.D10G124000
- Gohir.D10G126500
- Gohir.D10G139300
- Gohir.D10G187100
- Gohir.D10G200900
- Gohir.D10G225000
- Gohir.D10G255000
- Gohir.D11G148000
- Gohir.D11G247600
- Gohir.D12G032850
- Gohir.D12G050400
- Gohir.D12G123600
- Gohir.D12G138232
- Gohir.D12G141700
- Gohir.D12G229500
- Gohir.D12G230300
- Gohir.D12G257100
- Gohir.D12G270700
- Gohir.D13G190966

Protein biosynthesis > mRNA quality control (97):
- Gohir.A01G177000
- Gohir.D12G094500
- Gohir.D10G072000
- Gohir.D13G062200
- Gohir.D09G171300
- Gohir.D13G228600
- Gohir.D09G107600
- Gohir.A07G119450
- Gohir.D07G123700
- Gohir.A05G070900
- Gohir.A05G127600
- Gohir.A09G110960
- Gohir.D12G043600
- Gohir.D01G000800
- Gohir.D13G157300
- Gohir.D02G237100
- Gohir.A02G122300
- Gohir.A01G001100
- Gohir.A08G031700
- Gohir.D12G122200
- Gohir.A13G223800
- Gohir.D12G138000
- Gohir.A11G004200
- Gohir.A06G179002
- Gohir.D13G221900
- Gohir.A11G075100
- Gohir.A12G118400
- Gohir.A02G133100
- Gohir.D13G232000
- Gohir.D08G244300
- Gohir.D05G067700
- Gohir.D01G014400
- Gohir.D11G003700
- Gohir.A01G181800
- Gohir.A13G226600
- Gohir.A08G160500
- Gohir.A13G218200
- Gohir.D06G108600
- Gohir.D08G180800
- Gohir.D03G044400
- Gohir.A09G004900
- Gohir.A01G039100
- Gohir.D07G182200
- Gohir.A01G013100
- Gohir.A09G110450
- Gohir.D03G044500
- Gohir.D11G079800
- Gohir.A03G066500
- Gohir.A03G215600
- Gohir.A02G056200
- Gohir.D03G143700
- Gohir.A03G024800
- Gohir.A13G059800
- Gohir.D05G128500
- Gohir.A03G210900
- Gohir.A09G197800
- Gohir.A11G030881
- Gohir.A09G084000
- Gohir.A03G003000
- Gohir.D01G026750
- Gohir.D09G192400
- Gohir.D03G169400
- Gohir.D02G232500
- Gohir.A13G153000
- Gohir.A05G073100
- Gohir.D02G061400
- Gohir.D03G093100
- Gohir.A04G068200
- Gohir.A13G218800
- Gohir.A12G044600
- Gohir.A08G057900
- Gohir.D01G167800
- Gohir.A02G133000
- Gohir.A12G091100
- Gohir.D11G034200
- Gohir.A10G079500
- Gohir.A09G174400
- Gohir.D13G222500
- Gohir.A07G119500
- Gohir.A06G188800
- Gohir.D05G073800
- Gohir.D08G042800
- Gohir.D09G083800
- Gohir.D09G106800
- Gohir.D03G074200
- Gohir.D05G076000
- Gohir.A06G106400
- Gohir.D09G004200
- Gohir.D01G172900
- Gohir.D06G197400
- Gohir.A12G134400
- Gohir.D06G174100
- Gohir.D08G067200
- Gohir.A08G224000
- Gohir.A07G177000
- Gohir.D01G026800
- Gohir.A05G065100

Protein biosynthesis > translation initiation (218):
Gohir.A01G033000 Gohir.A01G075300 Gohir.A01G075600 Gohir.A01G079800 Gohir.A01G122600 Gohir.A01G163000 Gohir.A01G187400 Gohir.A02G009975 Gohir.A02G042300 Gohir.A02G051600 Gohir.A02G082700 Gohir.A02G105904 Gohir.A03G045400 Gohir.A03G133200 Gohir.A03G187700 Gohir.A03G203500 Gohir.A03G216900 Gohir.A04G021000 Gohir.A04G021200 Gohir.A04G067900 Gohir.A04G122600 Gohir.A04G138500 Gohir.A05G008800 Gohir.A05G036100 Gohir.A05G040700
Gohir.A05G047900 Gohir.A05G102200 Gohir.A05G136500 Gohir.A05G151800 Gohir.A05G161200 Gohir.A05G204300 Gohir.A05G231500 Gohir.A05G264150 Gohir.A05G281000 Gohir.A05G381100 Gohir.A05G392700 Gohir.A06G020400 Gohir.A06G040300 Gohir.A06G085900 Gohir.A06G095600 Gohir.A06G098502 Gohir.A06G112400 Gohir.A06G128300 Gohir.A06G166000 Gohir.A06G194600 Gohir.A06G198300 Gohir.A07G075450 Gohir.A07G188600 Gohir.A08G009200 Gohir.A08G028700
Gohir.A08G036700 Gohir.A08G050100 Gohir.A08G126400 Gohir.A08G140400 Gohir.A08G197000 Gohir.A08G207600 Gohir.A08G226000 Gohir.A08G236300 Gohir.A09G008500 Gohir.A09G044900 Gohir.A09G048100 Gohir.A09G062700 Gohir.A09G062800 Gohir.A09G079800 Gohir.A09G109300 Gohir.A09G130800 Gohir.A09G130900 Gohir.A09G193400 Gohir.A09G209800 Gohir.A09G236200 Gohir.A10G026600 Gohir.A10G057600 Gohir.A10G064600 Gohir.A10G108600 Gohir.A10G137350
Gohir.A10G167800 Gohir.A10G223000 Gohir.A10G233100 Gohir.A11G047000 Gohir.A11G151500 Gohir.A11G217200 Gohir.A11G243500 Gohir.A11G268500 Gohir.A11G280100 Gohir.A11G280201 Gohir.A11G308200 Gohir.A11G309500 Gohir.A11G309600 Gohir.A11G322600 Gohir.A12G038700 Gohir.A12G046100 Gohir.A12G098600 Gohir.A12G099000 Gohir.A12G110400 Gohir.A12G224100 Gohir.A13G016400 Gohir.A13G042600 Gohir.A13G099500 Gohir.A13G101100 Gohir.A13G137800
Gohir.A13G140800 Gohir.A13G206600 Gohir.A13G225800 Gohir.D01G023487 Gohir.D01G062600 Gohir.D01G062900 Gohir.D01G067000 Gohir.D01G110100 Gohir.D01G151800 Gohir.D01G182300 Gohir.D02G010200 Gohir.D02G047900 Gohir.D02G056500 Gohir.D02G090801 Gohir.D02G157500 Gohir.D02G208500 Gohir.D02G224800 Gohir.D02G238500 Gohir.D03G064800 Gohir.D03G121600 Gohir.D04G024400 Gohir.D04G034300 Gohir.D04G106500 Gohir.D04G164600 Gohir.D04G181400
Gohir.D05G009500 Gohir.D05G037600 Gohir.D05G042400 Gohir.D05G049800 Gohir.D05G101900 Gohir.D05G138500 Gohir.D05G143600 Gohir.D05G154200 Gohir.D05G163900 Gohir.D05G207500 Gohir.D05G207566 Gohir.D05G233900 Gohir.D05G283000 Gohir.D05G327500 Gohir.D05G365600 Gohir.D05G365700 Gohir.D06G018800 Gohir.D06G041300 Gohir.D06G085200 Gohir.D06G095700 Gohir.D06G100650 Gohir.D06G106300 Gohir.D06G116600 Gohir.D06G118466 Gohir.D06G132300
Gohir.D06G171400 Gohir.D06G202300 Gohir.D06G205700 Gohir.D07G001450 Gohir.D07G079950 Gohir.D07G145201 Gohir.D07G177400 Gohir.D07G195200 Gohir.D07G228450 Gohir.D08G019200 Gohir.D08G039366 Gohir.D08G039432 Gohir.D08G047300 Gohir.D08G060000 Gohir.D08G124500 Gohir.D08G147900 Gohir.D08G161400 Gohir.D08G214200 Gohir.D08G224200 Gohir.D08G246400 Gohir.D08G256900 Gohir.D09G007900 Gohir.D09G046600 Gohir.D09G061700 Gohir.D09G061800
Gohir.D09G080100 Gohir.D09G105900 Gohir.D09G126700 Gohir.D09G126800 Gohir.D09G187600 Gohir.D09G203200 Gohir.D09G237000 Gohir.D10G027200 Gohir.D10G059400 Gohir.D10G066100 Gohir.D10G129301 Gohir.D10G159200 Gohir.D10G173900 Gohir.D10G235300 Gohir.D10G245400 Gohir.D11G050500 Gohir.D11G089501 Gohir.D11G158500 Gohir.D11G253200 Gohir.D11G278500 Gohir.D11G280900 Gohir.D11G290400 Gohir.D11G290500 Gohir.D11G323600 Gohir.D11G324900
Gohir.D11G325000 Gohir.D11G341700 Gohir.D12G033600 Gohir.D12G045200 Gohir.D12G101800 Gohir.D12G102000 Gohir.D12G113400 Gohir.D12G226800 Gohir.D13G017500 Gohir.D13G041000 Gohir.D13G102900 Gohir.D13G104600 Gohir.D13G118950 Gohir.D13G140900 Gohir.D13G142600 Gohir.D13G145600 Gohir.D13G211200 Gohir.D13G231200

Protein biosynthesis > translation elongation (86):
Gohir.A12G188900, Gohir.A13G220400, Gohir.A05G344600, Gohir.D09G166900, Gohir.A08G010500, Gohir.D12G043800, Gohir.D04G088916, Gohir.D07G121200, Gohir.A03G210100, Gohir.A05G345800, Gohir.A01G039500, Gohir.D07G074600, Gohir.A07G116800, Gohir.A03G068000, Gohir.A12G044800, Gohir.A06G178300, Gohir.D07G093866, Gohir.D02G092000, Gohir.A12G179900, Gohir.A12G162900, Gohir.A11G291400, Gohir.D09G171900, Gohir.D05G074700, Gohir.A12G045000, Gohir.A09G242900,
Gohir.A10G194600, Gohir.D10G201600, Gohir.A13G037000, Gohir.A09G176200, Gohir.A04G076500, Gohir.D02G128100, Gohir.D08G211100, Gohir.D11G301200, Gohir.D03G163950, Gohir.A11G246900, Gohir.D05G331900, Gohir.D10G215600, Gohir.D12G166000, Gohir.A04G048000, Gohir.D13G224400, Gohir.D01G190500, Gohir.D08G020900, Gohir.A03G102900, Gohir.D11G257100, Gohir.D11G035900, Gohir.D07G217100, Gohir.D01G205300, Gohir.A13G152900, Gohir.D02G231700, Gohir.A10G207701,
Gohir.A05G071900, Gohir.A12G076800, Gohir.D12G043900, Gohir.D01G096000, Gohir.A04G055300, Gohir.D06G174700, Gohir.D05G037550, Gohir.A04G076200, Gohir.D04G115400, Gohir.A07G211100, Gohir.D10G215800, Gohir.D04G084900, Gohir.D09G243600, Gohir.D12G191232, Gohir.A01G216500, Gohir.A03G078312, Gohir.A08G193100, Gohir.D12G075100, Gohir.A09G171200, Gohir.D13G157200, Gohir.D03G094500, Gohir.D13G035300, Gohir.D12G182600, Gohir.D04G115300, Gohir.A11G032600,
Gohir.A07G070000, Gohir.D01G027300, Gohir.D04G115500, Gohir.D10G201700, Gohir.A10G194500, Gohir.A04G076400, Gohir.A01G200400, Gohir.A01G109200, Gohir.D12G122933, Gohir.D07G136750, Gohir.D04G083100

Protein biosynthesis > translation termination (2):
Gohir.A08G149100 Gohir.D08G170100

Protein biosynthesis > organelle machinery (403):
Gohir.A08G069800, Gohir.D01G102203, Gohir.A05G022800, Gohir.A11G230404, Gohir.D12G003600, Gohir.D10G070100, Gohir.D01G102164, Gohir.D08G079100, Gohir.D06G105033, Gohir.D12G107900, Gohir.D09G179300, Gohir.A01G090000, Gohir.D10G066300, Gohir.A10G201500, Gohir.D11G284350, Gohir.D13G201700, Gohir.A05G323788, Gohir.1Z050134, Gohir.D06G126033, Gohir.A10G103100, Gohir.A08G206100, Gohir.A09G132800, Gohir.D09G200000, Gohir.D08G240100, Gohir.A12G078500,
Gohir.A07G163636, Gohir.A06G056900, Gohir.A11G276900, Gohir.D13G155000, Gohir.A09G103600, Gohir.A05G307932, Gohir.A02G041200, Gohir.D05G110400, Gohir.A13G086380, Gohir.D06G010100, Gohir.D02G204300, Gohir.D09G215000, Gohir.A13G059250, Gohir.D10G164900, Gohir.A06G012700, Gohir.D10G013900, Gohir.A08G071000, Gohir.A06G134004, Gohir.A08G002100, Gohir.A05G396450, Gohir.A10G075700, Gohir.A07G218300, Gohir.A08G142600, Gohir.A03G182700, Gohir.D05G282200,
Gohir.A08G157500, Gohir.D08G012800, Gohir.D11G017600, Gohir.D11G220900, Gohir.D08G098900, Gohir.A06G064700, Gohir.A07G053400, Gohir.D05G158700, Gohir.A09G245566, Gohir.A09G213660, Gohir.D01G102216, Gohir.A02G056300, Gohir.D05G281600, Gohir.D04G055700, Gohir.A05G246900, Gohir.D12G276900, Gohir.1Z049734, Gohir.A01G115600, Gohir.A05G287800, Gohir.D05G149700, Gohir.A03G019500, Gohir.A01G200200, Gohir.A04G042801, Gohir.A11G019900, Gohir.A10G089600,
Gohir.D06G054400, Gohir.A09G036100, Gohir.A09G232900, Gohir.D08G224600, Gohir.A04G035600, Gohir.A02G058500, Gohir.A04G039075, Gohir.A11G319600, Gohir.A07G147800, Gohir.A01G192700, Gohir.D01G101995, Gohir.D01G103900, Gohir.A05G131800, Gohir.D07G057800, Gohir.D06G063300, Gohir.A05G274800, Gohir.D05G253000, Gohir.D01G113350, Gohir.A02G074600, Gohir.A10G196001, Gohir.D02G047000, Gohir.D06G157201, Gohir.D06G042300, Gohir.A11G202300, Gohir.A05G142150,
Gohir.A11G201300, Gohir.D08G218225, Gohir.A12G025000, Gohir.A05G298900, Gohir.A09G109900, Gohir.A06G211100, Gohir.A12G229466, Gohir.D06G190700, Gohir.D11G287000, Gohir.A08G117100, Gohir.A09G103300, Gohir.D02G081600, Gohir.D02G238800, Gohir.D11G128400, Gohir.D12G167600, Gohir.A09G045700, Gohir.D01G101982, Gohir.D05G131300, Gohir.A05G250800, Gohir.A10G214800, Gohir.D09G044333, Gohir.A05G110100, Gohir.D12G058400, Gohir.D02G152108, Gohir.D07G042000,
Gohir.D01G102177, Gohir.D11G128100, Gohir.D11G067600, Gohir.D11G169200, Gohir.1Z049481, Gohir.A12G183600, Gohir.A05G396400, Gohir.D03G109000, Gohir.D01G167600, Gohir.A06G062400, Gohir.A10G100366, Gohir.A13G010900, Gohir.A10G064800, Gohir.A05G112101, Gohir.D13G114450, Gohir.A12G024700, Gohir.A01G095300, Gohir.A01G140110, Gohir.D11G129800, Gohir.A03G217800, Gohir.A13G146850, Gohir.A08G081800, Gohir.1Z050034, Gohir.D11G344800, Gohir.A03G192600,
Gohir.D09G069100, Gohir.D05G277100, Gohir.A12G089000, Gohir.A12G003900, Gohir.A07G060900, Gohir.A02G070000, Gohir.A05G396500, Gohir.D06G136500, Gohir.A11G123200, Gohir.D11G067360, Gohir.D05G384500, Gohir.A09G035300, Gohir.D12G239300, Gohir.A04G053052, Gohir.A07G056300, Gohir.D13G176300, Gohir.D13G162900, Gohir.A03G205700, Gohir.A05G358400, Gohir.D05G195400, Gohir.D06G104900, Gohir.D05G024300, Gohir.D11G334200, Gohir.D06G210100, Gohir.D08G222900,
Gohir.D11G192101, Gohir.A05G147200, Gohir.D13G090500, Gohir.A12G276300, Gohir.D07G060600, Gohir.A07G037900, Gohir.D02G213600, Gohir.1Z050002, Gohir.D05G031900, Gohir.D08G225500, Gohir.A12G229600, Gohir.A13G094300, Gohir.D10G098500, Gohir.D12G108000, Gohir.A12G090125, Gohir.A03G097501, Gohir.D05G289000, Gohir.A11G224218, Gohir.A02G143100, Gohir.D02G115700, Gohir.D08G247600, Gohir.A05G192200, Gohir.A01G192800, Gohir.A08G208600, Gohir.D02G239800,
Gohir.D05G332600, Gohir.A10G000100, Gohir.A05G086700, Gohir.A08G009500, Gohir.A13G150900, Gohir.D04G085766, Gohir.A06G041400, Gohir.D04G181900, Gohir.D11G237300, Gohir.D05G163500, Gohir.A08G207900, Gohir.A01G178244, Gohir.D05G298600, Gohir.D13G011600, Gohir.D02G064300, Gohir.A04G109416, Gohir.D01G190300, Gohir.A12G024500, Gohir.D10G157800, Gohir.A08G051700, Gohir.A01G178208, Gohir.A12G164500, Gohir.D04G148800, Gohir.1Z050480, Gohir.D08G155850,
Gohir.A07G171700, Gohir.D02G170400, Gohir.A12G024432, Gohir.D01G216000, Gohir.D12G005900, Gohir.D11G221600, Gohir.A06G183700, Gohir.D12G186500, Gohir.A10G103500, Gohir.A09G129100, Gohir.D01G102138, Gohir.D07G169000, Gohir.D01G102125, Gohir.D01G152400, Gohir.A13G086800, Gohir.D08G163600, Gohir.D04G051050, Gohir.D01G188400, Gohir.D09G055500, Gohir.A06G124600, Gohir.D02G117488, Gohir.D11G108700, Gohir.A01G126800, Gohir.D11G019600, Gohir.A05G326932,
Gohir.A13G001200, Gohir.A05G086166, Gohir.A05G022900, Gohir.D01G079500, Gohir.D10G075900, Gohir.A13G224200, Gohir.D08G019600, Gohir.D11G339280, Gohir.A04G058552, Gohir.D09G125100, Gohir.D08G116100, Gohir.D07G173850, Gohir.A11G180164, Gohir.A11G103900, Gohir.A05G161600, Gohir.A04G039400, Gohir.A11G077500, Gohir.1Z050566, Gohir.A01G226400, Gohir.D03G167600, Gohir.D07G080800, Gohir.A01G198200, Gohir.A07G076300, Gohir.A12G089750, Gohir.A10G084500,
Gohir.A12G238200, Gohir.A04G039090, Gohir.D12G031850, Gohir.A12G232300, Gohir.D13G000700, Gohir.A13G170800, Gohir.D11G187700, Gohir.D05G217300, Gohir.A12G032500, Gohir.D09G028700, Gohir.A05G339100, Gohir.A05G086300, Gohir.A08G227200, Gohir.D06G106350, Gohir.D12G275000, Gohir.D07G228100, Gohir.A05G160800, Gohir.D07G075350, Gohir.D05G088000, Gohir.D11G307000, Gohir.A03G217200, Gohir.D01G075300, Gohir.D13G164200, Gohir.A12G006500, Gohir.A09G206400,
Gohir.A01G073000, Gohir.A12G028500, Gohir.A04G139000, Gohir.A05G279932, Gohir.D06G122850, Gohir.A05G030500, Gohir.D07G178400, Gohir.D06G113675, Gohir.D05G176000, Gohir.D11G213500, Gohir.A10G042520, Gohir.A02G053101, Gohir.A11G162950, Gohir.A13G159300, Gohir.A11G181200, Gohir.A07G140700, Gohir.D09G036100, Gohir.D06G060700, Gohir.D07G146100, Gohir.D06G131700, Gohir.D01G177000, Gohir.D01G177100, Gohir.A01G176800, Gohir.A12G274300, Gohir.1Z050166,
Gohir.A05G280400, Gohir.A08G104500, Gohir.D09G234000, Gohir.A11G017800, Gohir.A11G230402, Gohir.A06G055500, Gohir.D05G347800, Gohir.A03G005000, Gohir.A01G140394, Gohir.D07G065600, Gohir.D04G077600, Gohir.A07G162400, Gohir.D04G028750, Gohir.A01G140300, Gohir.A12G024800, Gohir.1Z049931, Gohir.D09G037100, Gohir.D11G237260, Gohir.A12G231600, Gohir.A07G020100, Gohir.D07G225400, Gohir.D10G043500, Gohir.D02G227000, Gohir.A10G081300, Gohir.D06G105280,
Gohir.A09G101600, Gohir.D01G059600, Gohir.D08G091100, Gohir.1Z049366, Gohir.D13G228900, Gohir.D02G061500, Gohir.A05G173000, Gohir.D05G164400, Gohir.A05G086033, Gohir.D01G038800, Gohir.A07G221400, Gohir.D04G083800, Gohir.D08G129080, Gohir.A12G124800, Gohir.A13G158200, Gohir.D01G102112, Gohir.1Z050234, Gohir.D04G096596, Gohir.1Z050392, Gohir.D07G154000, Gohir.D12G235100, Gohir.A06G150933, Gohir.A11G122800, Gohir.A02G134106, Gohir.A01G048100,
Gohir.A08G087800, Gohir.A04G059000, Gohir.A08G221638, Gohir.D02G088100, Gohir.A08G189616, Gohir.1Z049834, Gohir.D11G081900, Gohir.A03G147200, Gohir.D11G338800, Gohir.A10G109400, Gohir.A03G057300, Gohir.D05G024400, Gohir.D13G088300, Gohir.A02G076002, Gohir.A04G061600, Gohir.D10G087300, Gohir.A05G156000, Gohir.D05G248400, Gohir.A11G223000, Gohir.D12G235475, Gohir.A12G229400, Gohir.D11G296624, Gohir.A12G115900, Gohir.D03G037250, Gohir.A05G213900,
Gohir.A08G241100, Gohir.1Z049594, Gohir.A01G164720
